Pathway: Biosynthesis of enediyne antibiotics - Polyangium aurulentum
KEGG pathway pauu01059
Organism: Polyangium aurulentum (Prokaryotes > Bacteria > Myxococcota > Polyangium)
Projected from a reference pathway through KEGG orthologs, so not all of it need apply to this organism.
Class: Metabolism > Metabolism of terpenoids and polyketides

[Reactions]
* D-Mannose 1-phosphate <=> NDP-D-mannose (R11429). Catalysed by NDP-mannose synthase: E8A73_044310.

[Other genes on the map]
* E8A73_024235: epoxide hydrolase [K21159]
